# Integrated stress response (ISR) signaling pathway - Pseudogemmatithrix spongiicola
KEGG pathway pspc04156
Organism: Pseudogemmatithrix spongiicola (Prokaryotes > Bacteria > Gemmatimonadota > Pseudogemmatithrix)
The steps and any description are KEGG's general ones. This genome's genes are matched to them by orthology.
Only part of this genome's gene assignments is listed here.
Class: Cellular Processes > Cell growth and death

Genes:
  dnaK (Strain318_002084): (GenBank) molecular chaperone DnaK [K04043]
  groL (Strain318_001367): (GenBank) chaperonin GroEL [K04077; EC 5.6.1.7]
